Target: Higd1a
Organism: Rattus norvegicus (translated from human by orthology)
Identifier: Q8VH49
Protein name: HIG1 domain family member 1A, mitochondrial

Regulation collected from pathway and interaction resources:
1. A6IUK8 regulates transcription of Higd1a [HTRIdb; PMID 21245298]